# Cell wall organisation > cellulose > cellulose synthase complex (CSC) > microtubule-dependent CSC insertion > matrix polysaccharide-trafficking kinesin (FRA)

Organism: Trifolium pratense
Source: MapMan bin assignment (PLAZA 5.0)

Genes assigned to this bin (3):
- TPR.G3751
- TPR.G14586
- TPR.G28760

Identifier: 21.1.1.4.4
Parent bin: Cell wall organisation > cellulose > cellulose synthase complex (CSC) > microtubule-dependent CSC insertion
